Tricarboxylic acid cycle in Litoreibacter albidus

Class: Carbohydrate metabolism. Proteins placed by automatic annotation (unreviewed entries).

Sub-pathway: isocitrate from oxaloacetate
Step 1 of 2: citrate synthase (unknown stereospecificity) (EC 2.3.3.16); citrate (Si)-synthase (EC 2.3.3.1). Genes: SAMN04488001_1132 (A0A1H2TDK4)
  oxaloacetate + acetyl-CoA + H2O = citrate + CoA + H(+) [RHEA:16845]
Step 2 of 2: aconitate hydratase (EC 4.2.1.3); 2-methylisocitrate dehydratase (EC 4.2.1.99). Genes: SAMN04488001_2263 (A0A1H2Y9Q8)
  citrate = D-threo-isocitrate [RHEA:10336]
  (2S,3R)-3-hydroxybutane-1,2,3-tricarboxylate = 2-methyl-cis-aconitate + H2O [RHEA:17941]

Sub-pathway: succinate from succinyl-CoA (ligase route)
Step 1 of 1: succinate--CoA ligase (ADP-forming) (EC 6.2.1.5); succinate--CoA ligase (GDP-forming) (EC 6.2.1.4). Genes: sucD (SAMN04488001_2573, A0A1H2ZID7)
  succinate + ATP + CoA = succinyl-CoA + ADP + phosphate [RHEA:17661]
  GTP + succinate + CoA = succinyl-CoA + GDP + phosphate [RHEA:22120]
Step 1 of 1: succinate--CoA ligase (ADP-forming) (EC 6.2.1.5); succinate--CoA ligase (GDP-forming) (EC 6.2.1.4); malate--CoA ligase (EC 6.2.1.9). Genes: sucC (SAMN04488001_2572, A0A1H2ZHS9)
  succinate + ATP + CoA = succinyl-CoA + ADP + phosphate [RHEA:17661]
  GTP + succinate + CoA = succinyl-CoA + GDP + phosphate [RHEA:22120]
  (S)-malate + ATP + CoA = (S)-malyl-CoA + ADP + phosphate [RHEA:26193]

Sub-pathway: fumarate from succinate (eukaryal route)
Step 1 of 1: succinate dehydrogenase (EC 1.3.5.1). Genes: SAMN04488001_2554 (A0A1H2ZEX7), SAMN04488001_2560 (A0A1H2ZFF0)
  a quinone + succinate = fumarate + a quinol [RHEA:40523]

Sub-pathway: (S)-malate from fumarate
Step 1 of 1: fumarate hydratase (EC 4.2.1.2). Genes: fumC (SAMN04488001_0930, A0A1H2ST38)
  (S)-malate = fumarate + H2O [RHEA:12460]

Not placed at a step:
Other members. Genes: SAMN04488001_2561 (A0A1H2ZH07)
